Heparin biosynthesis in Seriola lalandi dorsalis

Class: Glycan metabolism. Proteins placed by automatic annotation (unreviewed entries).

Member: heparosan-N-sulfate-glucuronate 5-epimerase (EC 5.1.3.17). Genes: ENSSLDG00000025591.1 (A0A3B4YUH5)
  [heparosan-N-sulfate](n) = [heparan-N-sulfate](n) [RHEA:20197]
Member: [heparan sulfate]-glucosamine N-sulfotransferase (EC 2.8.2.8). Genes: ENSSLDG00000003709.1 (A0A3B4WL99)
  alpha-D-glucosaminyl-[heparan sulfate](n) + 3'-phosphoadenylyl sulfate = N-sulfo-alpha-D-glucosaminyl-[heparan sulfate](n) + adenosine 3',5'-bisphosphate + 2 H(+) [RHEA:21980]
Other members. Genes: ENSSLDG00000003978.1 (A0A3B4WKT4), ENSSLDG00000018320.1 (A0A3B4XY69)
